EMBL GEMs Anaerobacillus arseniciselenatis DSM 15340: Amino acids and related molecules
Organism: Anaerobacillus arseniciselenatis DSM 15340
18 reactions and 15 genes.
The model file names no subsystems; reactions are grouped by the subsystem or pathway that their identifiers have in BiGG, VMH, KEGG or MetaCyc, so a group may be only a fragment of its pathway.

reaction | equation | compartment | EC | gene rule | PMID
Acetylornithine deacetylase | N2-Acetyl-L-ornithine + H2O -> Acetate + L Ornithine | cytosol | 3.5.1.14, 3.5.1.16 | - | -
N6 acetyl LL 2 6 diaminoheptanedioate amidohydrolase | H2O + N6 Acetyl LL 2 6 diaminopimelate <-> LL-2,6-Diaminoheptanedioate + Acetate | cytosol | - | WP_071313416.1 | -
Ornithine carbamoyltransferase | Carbamoyl phosphate + L Ornithine <-> L-Citrulline + H+ + Phosphate | cytosol | 2.1.3.3 | WP_071314111.1 | -
Ornithine transaminase | 2-Oxoglutarate + L Ornithine -> L-Glutamate + L-Glutamate 5-semialdehyde | cytosol | 2.6.1.13 | WP_071312492.1 | -
Acetyl L L diaminopimelate aminotransferase | L-Glutamate + N Acetyl L 2 amino 6 oxopimelate -> 2-Oxoglutarate + N6 Acetyl LL 2 6 diaminopimelate | cytosol | - | WP_071311647.1 | -
Ornithine transacetylase | N2-Acetyl-L-ornithine + L-Glutamate <-> N-Acetyl-L-glutamate + L Ornithine | cytosol | 2.3.1.35 | WP_071313936.1 | -
Tetrahydrodipicolinate acetyltransferase | Acetyl-CoA + H2O + 2,3,4,5-Tetrahydrodipicolinate -> CoA + N Acetyl L 2 amino 6 oxopimelate | cytosol | 2.3.1.-, 2.3.1.89 | WP_071313415.1 | -
Arginase | L-Arginine + H2O -> Urea + L Ornithine | cytosol | 3.5.3.1 | WP_071312490.1 | -
D alanyl aminopeptidase | D-Alanyl-D-alanine + H2O -> 2 D-Alanine | extracellular space | 3.4.13.22 | WP_071313251.1 | -
Dihydroxy acid dehydratase  2 3 dihydroxy 3 methylpentanoate | (R)-2,3-Dihydroxy-3-methylpentanoate -> H2O + R 2 Oxo 3 methylpentanoate | cytosol | - | WP_071314082.1 | -
Isoleucine dehydrogenase | H2O + L-Isoleucine + NAD+ <-> H+ + NADH + Ammonium + R 2 Oxo 3 methylpentanoate | cytosol | 1.4.1.20, 1.4.1.9 | WP_071311935.1 | -
Imidazolonepropionase | H2O + 4-Imidazolone-5-propanoate -> N-Formimidoyl-L-glutamate | cytosol | 3.5.2, 3.5.2.7 | WP_071313259.1 | -
Formimidoylglutamase | H2O + N-Formimidoyl-L-glutamate -> L-Glutamate + Formamide | cytosol | 3.5.3.8 | WP_071313260.1 | -
5 deoxyribos 5 ylhomocysteinase | H2O + S-Ribosyl-L-homocysteine -> L-Homocysteine + D-Ribose | cytosol | 4.4.1.21 | - | -
O succinylhomoserine lyase  methanethiol | O-Succinyl-L-homoserine + Methanethiol -> H+ + L-Methionine + Succinate | cytosol | 4.2.99.9 | WP_071311801.1 | -
L methionine S oxide reductase  H2O2 | Hydrogen peroxide + L-Methionine -> H2O + L Methionine S oxide | cytosol | - | WP_071311437.1 | -
L methionine S oxide reductase  trdrd | Reduced thioredoxin + L Methionine S oxide -> H2O + L-Methionine + Oxidized thioredoxin | cytosol | 1.8.4.13, 1.8.4.14 | WP_071311437.1 | -
Tryptophanase  L cysteine | L-Cysteine + H2O -> H+ + Hydrogen sulfide + Ammonium + Pyruvate | cytosol | 4.4.1.1, 4.4.1.28, 4.4.1.8 | WP_071314394.1 | -